L-lysine biosynthesis via DAP pathway in Clostridium drakei

Class: Amino-acid biosynthesis. Proteins placed by automatic annotation (unreviewed entries).

Sub-pathway: (S)-tetrahydrodipicolinate from L-aspartate
Step 1 of 4: aspartate kinase (EC 2.7.2.4). Genes: B9W14_05700 (A0A2U8DNI7), B9W14_10830 (A0A2U8DQR2)
  L-aspartate + ATP = 4-phospho-L-aspartate + ADP [RHEA:23776]
Step 2 of 4: aspartate-semialdehyde dehydrogenase (EC 1.2.1.11). Genes: asd (B9W14_10835, A0A2U8DQP2), asd (B9W14_21180, A0A2U8DW68)
  L-aspartate 4-semialdehyde + phosphate + NADP(+) = 4-phospho-L-aspartate + NADPH + H(+) [RHEA:24284]
Step 3 of 4: 4-hydroxy-tetrahydrodipicolinate synthase (EC 4.3.3.7). Genes: dapA (B9W14_10840, A0A2U8DR62), dapA (B9W14_21185, A0A2U8DW81), dapA (B9W14_22790, A0A2U8DX15)
  L-aspartate 4-semialdehyde + pyruvate = (2S,4S)-4-hydroxy-2,3,4,5-tetrahydrodipicolinate + H2O + H(+) [RHEA:34171]
Step 4 of 4: 4-hydroxy-tetrahydrodipicolinate reductase (EC 1.17.1.8). Genes: dapB (B9W14_10690, A0A2U8DQB5), dapB (B9W14_19625, A0A2U8DVF6), dapB (B9W14_21190, A0A2U8DWQ7)
  (S)-2,3,4,5-tetrahydrodipicolinate + NAD(+) + H2O = (2S,4S)-4-hydroxy-2,3,4,5-tetrahydrodipicolinate + NADH + H(+) [RHEA:35323]
  (S)-2,3,4,5-tetrahydrodipicolinate + NADP(+) + H2O = (2S,4S)-4-hydroxy-2,3,4,5-tetrahydrodipicolinate + NADPH + H(+) [RHEA:35331]
Step 4 of 4: 4-hydroxy-tetrahydrodipicolinate reductase (EC 1.17.1.8). Genes: dapB (B9W14_10845, A0A2U8DS82)
  (S)-2,3,4,5-tetrahydrodipicolinate + NADP(+) + H2O = (2S,4S)-4-hydroxy-2,3,4,5-tetrahydrodipicolinate + NADPH + H(+) [RHEA:35331]
  (S)-2,3,4,5-tetrahydrodipicolinate + NAD(+) + H2O = (2S,4S)-4-hydroxy-2,3,4,5-tetrahydrodipicolinate + NADH + H(+) [RHEA:35323]

Sub-pathway: LL-2,6-diaminopimelate from (S)-tetrahydrodipicolinate (acetylase route)
Step 1 of 3: tetrahydrodipicolinate N-acetyltransferase (EC 2.3.1.89). Genes: dapH (B9W14_21435, A0A2U8DX26)
  (S)-2,3,4,5-tetrahydrodipicolinate + acetyl-CoA + H2O = L-2-acetamido-6-oxoheptanedioate + CoA [RHEA:13085]

Sub-pathway: LL-2,6-diaminopimelate from (S)-tetrahydrodipicolinate (aminotransferase route)
Step 1 of 1: LL-diaminopimelate aminotransferase (EC 2.6.1.83). Genes: dapL (B9W14_08310, A0A2U8DQK9)
  (2S,6S)-2,6-diaminopimelate + 2-oxoglutarate = (S)-2,3,4,5-tetrahydrodipicolinate + L-glutamate + H2O + H(+) [RHEA:23988]

Sub-pathway: DL-2,6-diaminopimelate from LL-2,6-diaminopimelate
Step 1 of 1: diaminopimelate epimerase (EC 5.1.1.7). Genes: dapF (B9W14_04420, A0A2U8DNK4)
  (2S,6S)-2,6-diaminopimelate = meso-2,6-diaminopimelate [RHEA:15393]

Sub-pathway: L-lysine from DL-2,6-diaminopimelate
Step 1 of 1: diaminopimelate decarboxylase (EC 4.1.1.20). Genes: lysA (B9W14_10825, A0A2U8DQS6)
  meso-2,6-diaminopimelate + H(+) = L-lysine + CO2 [RHEA:15101]
